Platelet homeostasis

Organism: Drosophila melanogaster
Source: Reactome R-DME-418346

Inferred computationally, by protein orthology, from the curated human pathway; names of forms and residue numbers follow that pathway's proteins.

Parent pathway: Hemostasis
Sub-pathways:
- Platelet calcium homeostasis
- Nitric oxide stimulates guanylate cyclase
- Prostacyclin signalling through prostacyclin receptor

PMID: 16297879, 10798271

Participating genes (sub-pathways included) (16): 5852, CG31960, CG7497, Calx, Itpr, Nos, PMCA, Pde11, Pde1c, SERCA, TpnC25D, TpnC4, TpnC41C, TpnC47D, TpnC73F, azot